MapMan bin: Amino acid metabolism > amino acid racemization > PLP-independent amino acid racemase
Species: Arabidopsis thaliana
Database: MapMan bin assignment (PLAZA 5.0)
Identifier: 4.3.2
Parent bin: Amino acid metabolism > amino acid racemization

Genes assigned to this bin (3):
- AT4G02850 (phenazine biosynthesis PhzC/PhzF family protein)
- AT4G02860 (Phenazine biosynthesis PhzC/PhzF protein)
- AT1G03210 (Phenazine biosynthesis PhzC/PhzF protein)
